EMBL GEMs Clostridium tepidiprofundi DSM 19306: Amino Acid Metabolism
Organism: Clostridium tepidiprofundi DSM 19306
4 reactions and 3 genes.
The model file names no subsystems; reactions are grouped by the subsystem or pathway that their identifiers have in BiGG, VMH, KEGG or MetaCyc, so a group may be only a fragment of its pathway.

1. Phenylacetate-CoA ligase (indoleacetate) (PACCOAL3)
   ATP + Coenzyme A + Indole 3 acetate -> AMP + Diphosphate + S-2-(indol-3-yl)acetyl-CoA  (cytosol)

2. Pyridoxal-5-phosphate synthase (PLPS)
   Glyceraldehyde 3-phosphate + L-Glutamine + Alpha-D-Ribose 5-phosphate -> L-Glutamate + H+ + 3 H2O + Phosphate + Pyridoxal 5'-phosphate  (cytosol)
   Genes: WP_066822682.1 and WP_066822685.1

3. Ornithine transacetylase (ORNTAC), EC 2.3.1.35
   N2-Acetyl-L-ornithine + L-Glutamate <-> N-Acetyl-L-glutamate + Ornithine  (cytosol)
   Genes: WP_066823462.1

4. Phosphoserine:homoserine phosphotransferase (STPT1)
   L-Homoserine + O-Phospho-L-serine -> O-Phospho-L-homoserine + L-Serine  (cytosol)

Genes: WP_066823462.1, WP_066822682.1, WP_066822685.1